MapMan bin: External stimuli response > symbiont > common symbiotic signalling pathway (CSSP) > CCaMK-IPD3 kinase complex
Species: Manihot esculenta
Database: MapMan bin assignment (MapMan store resource 540)
Identifier: 26.10.1.5
Parent bin: External stimuli response > symbiont > common symbiotic signalling pathway (CSSP)
Child terms with annotated genes: External stimuli response > symbiont > common symbiotic signalling pathway (CSSP) > CCaMK-IPD3 kinase complex > component CCaMK (1); External stimuli response > symbiont > common symbiotic signalling pathway (CSSP) > CCaMK-IPD3 kinase complex > component IPD3/CYCLOPS (1)

External stimuli response > symbiont > common symbiotic signalling pathway (CSSP) > CCaMK-IPD3 kinase complex > component CCaMK (1):
- LOC110624655 (calcium and calcium/calmodulin-dependent serine/threonine-protein kinase)

External stimuli response > symbiont > common symbiotic signalling pathway (CSSP) > CCaMK-IPD3 kinase complex > component IPD3/CYCLOPS (1):
- LOC110604554 (protein CYCLOPS)
